Amino sugar and nucleotide sugar metabolism - Paracoccus tegillarcae
KEGG pathway paro00520
Organism: Paracoccus tegillarcae (Prokaryotes > Bacteria > Alphaproteobacteria > Paracoccus)
Derived from the reference map by orthology, which does not show that the pathway is active here.
Class: Metabolism > Glycan biosynthesis and metabolism

[UDP-MurNAc biosynthesis, Fru-6P => UDP-MurNAc (module M00995, complete in this genome)]
Step 1: D-Fructose 6-phosphate => D-Glucosamine 6-phosphate. L-Glutamine + D-Fructose 6-phosphate <=> L-Glutamate + D-Glucosamine 6-phosphate (R00768, EC 2.6.1.16). Catalysed by glutamine---fructose-6-phosphate transaminase (isomerizing): glmS (CUV01_00900), CUV01_01985.
Step 2: D-Glucosamine 6-phosphate <=> alpha-D-Glucosamine 1-phosphate. alpha-D-Glucosamine 1-phosphate <=> D-Glucosamine 6-phosphate (R02060, EC 5.4.2.10). Catalysed by phosphoglucosamine mutase: CUV01_17855.
Step 3: alpha-D-Glucosamine 1-phosphate => N-Acetyl-alpha-D-glucosamine 1-phosphate. Acetyl-CoA + alpha-D-Glucosamine 1-phosphate <=> CoA + N-Acetyl-alpha-D-glucosamine 1-phosphate (R05332, EC 2.3.1.157). Catalysed by bifunctional UDP-N-acetylglucosamine pyrophosphorylase / glucosamine-1-phosphate N-acetyltransferase: glmU (CUV01_00895).
Step 4: N-Acetyl-alpha-D-glucosamine 1-phosphate => UDP-N-acetyl-alpha-D-glucosamine. UTP + N-Acetyl-alpha-D-glucosamine 1-phosphate <=> Diphosphate + UDP-N-acetyl-alpha-D-glucosamine (R00416, EC 2.7.7.23). Catalysed by bifunctional UDP-N-acetylglucosamine pyrophosphorylase / glucosamine-1-phosphate N-acetyltransferase: glmU.
Step 5: UDP-N-acetyl-alpha-D-glucosamine => UDP-N-acetyl-3-(1-carboxyvinyl)-D-glucosamine. Phosphoenolpyruvate + UDP-N-acetyl-alpha-D-glucosamine <=> UDP-N-acetyl-3-(1-carboxyvinyl)-D-glucosamine + Orthophosphate (R00660, EC 2.5.1.7). Catalysed by UDP-N-acetylglucosamine 1-carboxyvinyltransferase: murA (CUV01_14295).
Step 6: UDP-N-acetyl-3-(1-carboxyvinyl)-D-glucosamine => UDP-N-acetylmuramate. UDP-N-acetylmuramate + NAD+ <=> UDP-N-acetyl-3-(1-carboxyvinyl)-D-glucosamine + NADH + H+ (R03191, EC 1.3.1.98). Catalysed by UDP-N-acetylmuramate dehydrogenase: CUV01_11735. Alternatively: UDP-N-acetylmuramate + NADP+ <=> UDP-N-acetyl-3-(1-carboxyvinyl)-D-glucosamine + NADPH + H+ (R03192, EC 1.3.1.98). Catalysed by UDP-N-acetylmuramate dehydrogenase: CUV01_11735.

[UDP-Glc biosynthesis, Glc => UDP-Glc (module M00549, complete in this genome)]
Step 1: alpha-D-Glucose => alpha-D-Glucose 6-phosphate. ATP + alpha-D-Glucose <=> ADP + alpha-D-Glucose 6-phosphate (R01786, EC 2.7.1.2). Catalysed by glucokinase: CUV01_06470, CUV01_07170.
Step 2: alpha-D-Glucose 6-phosphate <=> D-Glucose 1-phosphate. D-Glucose 1-phosphate <=> alpha-D-Glucose 6-phosphate (R00959, EC 5.4.2.2). Catalysed by phosphoglucomutase: CUV01_08745.
Step 3: D-Glucose 1-phosphate <=> UDP-glucose. UTP + D-Glucose 1-phosphate <=> Diphosphate + UDP-glucose (R00289, EC 2.7.7.9). Catalysed by UTP--glucose-1-phosphate uridylyltransferase: CUV01_04320, CUV01_06355.

[UDP-MurNAc biosynthesis, anhMurNAc => UDP-MurNAc (module M00996, partly present)]
Step 1: 1,6-Anhydro-N-acetyl-beta-muramate => N-Acetylmuramic acid 6-phosphate. ATP + 1,6-Anhydro-N-acetyl-beta-muramate + H2O <=> ADP + N-Acetylmuramic acid 6-phosphate (R12755, EC 2.7.1.170). Catalysed by anhydro-N-acetylmuramic acid kinase: CUV01_17210.
Step 2: N-Acetylmuramic acid 6-phosphate => N-Acetylmuramate. Reaction R11785. No gene is listed for this step.
Step 3: N-Acetylmuramate => N-Acetylmuramic acid alpha-1-phosphate. N-Acetylmuramate + ATP <=> N-Acetylmuramic acid alpha-1-phosphate + ADP (R11024, EC 2.7.1.221). Catalysed by N-acetylmuramate 1-kinase: CUV01_07270.
Step 4: N-Acetylmuramic acid alpha-1-phosphate => UDP-N-acetylmuramate. N-Acetylmuramic acid alpha-1-phosphate + UTP <=> UDP-N-acetylmuramate + Diphosphate (R11025, EC 2.7.7.99). Catalysed by N-acetyl-alpha-D-muramate 1-phosphate uridylyltransferase: CUV01_07265.

[GDP-Man biosynthesis, Fru-6P => GDP-Man (module M01000, partly present)]
Step 1: D-Fructose 6-phosphate <=> D-Mannose 6-phosphate. D-Mannose 6-phosphate <=> D-Fructose 6-phosphate (R00772, EC 5.3.1.8). Catalysed by mannose-1-phosphate guanylyltransferase / mannose-6-phosphate isomerase: CUV01_17495.
Step 2: D-Mannose 6-phosphate <=> D-Mannose 1-phosphate. Reaction R01818. No gene is listed for this step.
Step 3: D-Mannose 1-phosphate <=> GDP-mannose. GTP + D-Mannose 1-phosphate <=> Diphosphate + GDP-mannose (R00885, EC 2.7.7.13). Catalysed by mannose-1-phosphate guanylyltransferase / mannose-6-phosphate isomerase: CUV01_17495.

[Further reactions]
  UDP-glucose <=> UDP-alpha-D-galactose (R00291, EC 5.1.3.2). Catalysed by UDP-glucose 4-epimerase: galE (CUV01_04315), galE (CUV01_16660).
  D-Glucosamine 6-phosphate => D-Fructose 6-phosphate. D-Glucosamine 6-phosphate + H2O <=> D-Fructose 6-phosphate + Ammonia (R00765, EC 3.5.99.6). Catalysed by glucosamine-6-phosphate deaminase: CUV01_06120.
  N-Acetyl-D-glucosamine 6-phosphate => D-Glucosamine 6-phosphate. N-Acetyl-D-glucosamine 6-phosphate + H2O <=> D-Glucosamine 6-phosphate + Acetate (R02059, EC 3.5.1.25). Catalysed by N-acetylglucosamine-6-phosphate deacetylase: nagA (CUV01_01980), CUV01_06125.
  N-Acetyl-D-glucosamine => N-Acetyl-alpha-D-glucosamine 1-phosphate. N-Acetyl-D-glucosamine + ATP <=> N-Acetyl-alpha-D-glucosamine 1-phosphate + ADP (R08968, EC 2.7.1.162, 2.7.1.-). Catalysed by N-acetylmuramate 1-kinase: CUV01_07270.
  D-Glucosamine => D-Glucosamine 6-phosphate. ATP + D-Glucosamine <=> ADP + D-Glucosamine 6-phosphate (R01961, EC 2.7.1.8). Catalysed by glucosamine kinase: CUV01_10680.
  Chitobiose => N-Acetyl-D-glucosamine. Chitobiose + H2O <=> 2 N-Acetyl-D-glucosamine (R00022, EC 3.2.1.52). Catalysed by beta-N-acetylhexosaminidase: CUV01_01205.
  N-Acetylmuramic acid 6-phosphate <=> N-Acetyl-D-glucosamine 6-phosphate. (R)-Lactate + N-Acetyl-D-glucosamine 6-phosphate <=> N-Acetylmuramic acid 6-phosphate + H2O (R08555, EC 4.2.1.126). Catalysed by N-acetylmuramic acid 6-phosphate etherase: CUV01_01995.
  alpha-D-Glucose 6-phosphate <=> beta-D-Fructose 6-phosphate (R02740, EC 5.3.1.9). Catalysed by glucose-6-phosphate isomerase: CUV01_12205.
  alpha-D-Glucose 6-phosphate <=> D-Fructose 6-phosphate (R13199, EC 5.3.1.9). Catalysed by glucose-6-phosphate isomerase: CUV01_12205.
  D-Glucose 1-phosphate <=> ADP-glucose. ATP + D-Glucose 1-phosphate <=> Diphosphate + ADP-glucose (R00948, EC 2.7.7.27). Catalysed by glucose-1-phosphate adenylyltransferase: glgC (CUV01_08730).
  D-Glucose 1-phosphate => dTDP-glucose. dTTP + D-Glucose 1-phosphate <=> Diphosphate + dTDP-glucose (R02328, EC 2.7.7.24). Catalysed by glucose-1-phosphate thymidylyltransferase: rfbA (CUV01_09610).
  UDP-glucose => UDP-6-sulfoquinovose. UDP-glucose + Sulfite <=> UDP-6-sulfoquinovose + H2O (R05775, EC 3.13.1.1). Catalysed by UDP-sulfoquinovose synthase: CUV01_15660.
  D-Mannose => D-Mannose 6-phosphate. Protein N(pi)-phospho-L-histidine + D-Mannose <=> Protein histidine + D-Mannose 6-phosphate (R02630, EC 2.7.1.191). Catalysed by mannose PTS system EIIA component: CUV01_02845.
  D-Fructose => D-Fructose 6-phosphate. ATP + D-Fructose <=> ADP + D-Fructose 6-phosphate (R00760, EC 2.7.1.4). Catalysed by fructokinase: CUV01_13900.

[Modules complete in this genome]
  UDP-Glc biosynthesis, Glc => UDP-Glc (M00549)
  UDP-GlcNAc biosynthesis, prokaryotes, Fru-6P => UDP-GlcNAc (M00909)
  UDP-MurNAc biosynthesis, Fru-6P => UDP-MurNAc (M00995)
